Glycine biosynthesis in Candidatus Rhodoluna planktonica

Class: Amino-acid biosynthesis. Proteins placed by automatic annotation (unreviewed entries).

Sub-pathway: glycine from L-serine
Step 1 of 1: glycine hydroxymethyltransferase (EC 2.1.2.1). Genes: glyA (A4Z71_05635, A0A1D9E065)
  (6R)-5,10-methylene-5,6,7,8-tetrahydrofolate + glycine + H2O = (6S)-5,6,7,8-tetrahydrofolate + L-serine [RHEA:15481]
